Organism: Teichococcus aestuarii. Proteins placed by automatic annotation (unreviewed entries).

Sub-pathway: UDP from UMP (UMPK route)
Step 1 of 1: UMP kinase (EC 2.7.4.22). Genes: pyrH (CR165_00850, A0A2U1V996)
  UMP + ATP = UDP + ADP [RHEA:24400]

Sub-pathway: CTP from UDP
Step 2 of 2: CTP synthase (glutamine hydrolyzing) (EC 6.3.4.2). Genes: pyrG (CR165_01020, A0A2U1V9C8)
  UTP + L-glutamine + ATP + H2O = CTP + L-glutamate + ADP + phosphate + 2 H(+) [RHEA:26426]
  L-glutamine + H2O = L-glutamate + NH4(+) [RHEA:15889]
  UTP + NH4(+) + ATP = CTP + ADP + phosphate + 2 H(+) [RHEA:16597]

Pathway: CTP biosynthesis via de novo pathway (pyrimidine metabolism) in Teichococcus aestuarii.
